# STARD7
Organism: Homo sapiens

Predicted complexes listed under this subunit:
1. AGFG2, STARD7 [hu.MAP2]
2. DNAH7, STARD7 [hu.MAP3]
3. NAT2, KHDC4, STARD7 [hu.MAP]
4. NAT2, DNAH7, STARD7 [hu.MAP3]
5. AGFG2, KHDC4, STARD7 [hu.MAP2]
6. KHDC4, STARD7 [hu.MAP, hu.MAP2]
7. AGFG2, NAT2, DNAH7, STARD7 [hu.MAP3]